One subsystem of KBase model GCF_000222305.1, a genome-scale metabolic model of Borreliella bissettiae DN127: 5 reactions and 2 genes.
The model file names no subsystems; reactions are grouped by the subsystem or pathway that their identifiers have in BiGG, VMH, KEGG or MetaCyc, so a group may be only a fragment of its pathway.

reaction | equation | compartment | EC | gene rule | PMID
D-erythrose 4-phosphate:NAD+ oxidoreductase | H2O + NAD + D-Erythrose4-phosphate => NADH + 2 H+ + 4-Phosphoerythronate | cytosol | 1.2.1.72 | BBIDN127_RS00275 | -
ATP:pyridoxal 5'-phosphotransferase | ATP + Pyridoxal <=> ADP + Pyridoxal phosphate + H+ | cytosol | 2.7.1.35 | BBIDN127_RS03840 | -
ATP:pyridoxine 5'-phosphotransferase | ATP + Pyridoxol <=> ADP + H+ + Pyridoxine phosphate | cytosol | 2.7.1.-, 2.7.1.35 | BBIDN127_RS03840 | -
ATP:pyridoxal 5'-phosphotransferase | ATP + PM <=> ADP + H+ + Pyridoxamine phosphate | cytosol | 2.7.1.35 | BBIDN127_RS03840 | -
Pyridoxal 5-phosphate synthase | L-Glutamine + Glyceraldehyde3-phosphate + D-Ribulose5-phosphate => 3 H2O + Phosphate + Pyridoxal phosphate + L-Glutamate + H+ | cytosol | - | - | -

Subsystem: Vitamin B6 metabolism